Organism: Cynoglossus semilaevis. Proteins placed by automatic annotation (unreviewed entries).

Sub-pathway: alpha-D-mannose 1-phosphate from D-fructose 6-phosphate
Step 1 of 2: mannose-6-phosphate isomerase (EC 5.3.1.8). Genes: ENSCSEG00000001876.1 (A0A3P8ULX3)
  D-mannose 6-phosphate = D-fructose 6-phosphate [RHEA:12356]
Step 2 of 2: phosphomannomutase (EC 5.4.2.8). Genes: ENSCSEG00000006747.1 (A0A3P8VDH6), ENSCSEG00000015564.1 (A0A3P8WA44)
  alpha-D-mannose 1-phosphate = D-mannose 6-phosphate [RHEA:11140]

Not placed at a step:
Other members. Genes: ENSCSEG00000018546.1 (A0A3P8WR55)

Pathway: GDP-alpha-D-mannose biosynthesis (nucleotide-sugar biosynthesis) in Cynoglossus semilaevis.
